Pathway: Ribosome - Mycoplasmopsis pulmonis
KEGG pathway mpu03010
Organism: Mycoplasmopsis pulmonis (Prokaryotes > Bacteria > Mycoplasmatota > Mycoplasmopsis)
Derived from the reference map by orthology, which does not show that the pathway is active here.
Class: Genetic Information Processing > Translation

[Genes]
- MYPU_1300: 30S RIBOSOMAL PROTEIN S1 [K02945]
- MYPU_5330: 30S RIBOSOMAL PROTEIN S2 [K02967]
- MYPU_5810: 30S RIBOSOMAL PROTEIN S3 [K02982]
- MYPU_7160: 30S RIBOSOMAL PROTEIN S4 [K02986]
- MYPU_5700: 30S RIBOSOMAL PROTEIN S5 [K02988]
- MYPU_6110: 30S RIBOSOMAL PROTEIN S6 [K02990]
- MYPU_4290: 30S RIBOSOMAL PROTEIN S7 [K02992]
- MYPU_5730: 30S RIBOSOMAL PROTEIN S8 [K02994]
- MYPU_4960: 30S RIBOSOMAL PROTEIN S9 [K02996]
- MYPU_5900: 30S RIBOSOMAL PROTEIN S10 [K02946]
- MYPU_5620: 30S RIBOSOMAL PROTEIN S11 [K02948]
- MYPU_4300: 30S RIBOSOMAL PROTEIN S12 [K02950]
- MYPU_5630: 30S RIBOSOMAL PROTEIN S13 [K02952]
- MYPU_5740: RIBOSOMAL PROTEIN S14 [K02954]
- MYPU_3280: 30S RIBOSOMAL PROTEIN S15 [K02956]
- MYPU_4690: 30S RIBOSOMAL PROTEIN S16 [K02959]
- MYPU_5780: 30S RIBOSOMAL PROTEIN S17 [K02961]
- MYPU_6090: 30S RIBOSOMAL PROTEIN S18 [K02963]
- MYPU_5840: 30S RIBOSOMAL PROTEIN S19 [K02965]
- MYPU_6560: 30S RIBOSOMAL PROTEIN S20 [K02968]
- MYPU_0100: 50S RIBOSOMAL PROTEIN L1 [K02863]
- MYPU_5850: 50S RIBOSOMAL PROTEIN L2 [K02886]
- MYPU_5890: 50S RIBOSOMAL PROTEIN L3 [K02906]
- MYPU_5870: 50S RIBOSOMAL PROTEIN L4 [K02926]
- MYPU_5750: 50S RIBOSOMAL PROTEIN L5 [K02931]
- MYPU_5720: 50S RIBOSOMAL PROTEIN L6 [K02933]
- MYPU_2890: 50S RIBOSOMAL PROTEIN L7/L12 [K02935]
- MYPU_5160: 50S RIBOSOMAL PROTEIN L9 [K02939]
- MYPU_2900: 50S RIBOSOMAL PROTEIN L10 [K02864]
- MYPU_0090: 50S RIBOSOMAL PROTEIN L11 [K02867]
- MYPU_4950: 50S RIBOSOMAL PROTEIN L13 [K02871]
- MYPU_5770: 50S RIBOSOMAL PROTEIN L14 [K02874]
- MYPU_5690: 50S RIBOSOMAL PROTEIN L15 [K02876]
- MYPU_5800: 50S RIBOSOMAL PROTEIN L16 [K02878]
- MYPU_5600: 50S RIBOSOMAL PROTEIN L17 [K02879]
- MYPU_5710: 50S RIBOSOMAL PROTEIN L18 [K02881]
- MYPU_4670: 50S RIBOSOMAL PROTEIN L19 [K02884]
- MYPU_2610: 50S RIBOSOMAL PROTEIN L20 [K02887]
- MYPU_3300: 50S RIBOSOMAL PROTEIN L21 [K02888]
- MYPU_5830: 50S RIBOSOMAL PROTEIN L22 [K02890]
- MYPU_5860: 50S RIBOSOMAL PROTEIN L23 [K02892]
- MYPU_5760: 50S RIBOSOMAL PROTEIN L24 [K02895]
- MYPU_3290: 50S RIBOSOMAL PROTEIN L27 [K02899]
- MYPU_6960: 50S RIBOSOMAL PROTEIN L28 [K02902]
- MYPU_5790: 50S RIBOSOMAL PROTEIN L29 [K02904]
- MYPU_1400: 50S RIBOSOMAL PROTEIN L31 [K02909]
- MYPU_3240: 50S RIBOSOMAL PROTEIN L32 [K02911]
- MYPU_1800: RIBOSOMAL PROTEIN L33 [K02913]
- MYPU_4890: 50S RIBOSOMAL PROTEIN L33 [K02913]
- MYPU_1540: 50S RIBOSOMAL PROTEIN L34 [K02914]
- MYPU_2600: 50S RIBOSOMAL PROTEIN L35 [K02916]
- MYPU_5640: RIBOSOMAL PROTEIN L36 [K02919]
- MYPU_RRNA_16S: 16S ribosomal RNA [K01977]
- MYPU_RRNA_23S: 23S ribosomal RNA [K01980]
- MYPU_RRNA_5S: 5S ribosomal RNA [K01985]
